3-deoxy-D-manno-octulosonate biosynthesis in Gallaecimonas pentaromativorans

Class: Carbohydrate biosynthesis. Proteins placed by automatic annotation (unreviewed entries).

Sub-pathway: 3-deoxy-D-manno-octulosonate from D-ribulose 5-phosphate
Step 2 of 3: 3-deoxy-8-phosphooctulonate synthase (EC 2.5.1.55). Genes: kdsA (EDC28_103148, A0A3N1PIV5)
  D-arabinose 5-phosphate + phosphoenolpyruvate + H2O = 3-deoxy-alpha-D-manno-2-octulosonate-8-phosphate + phosphate [RHEA:14053]
